Target: Ebf2
Organism: Mus musculus (translated from human by orthology)
Evidence: text mining, prediction, high-throughput screens or automatic expansion of pathway diagrams; not curated as such by hand
Identifier: O08792
Protein name: Transcription factor COE2

Text-mined or predicted regulation:
Ebf1 (Transcription factor COE1) induces transcription of Ebf2 [ExTRI; PMID 18466304]
Ebf2 (Transcription factor COE2) induces transcription of Ebf2 [ExTRI; PMID 18466304]
Transcription factors without a cited paper, each regulates transcription of Ebf2: Ctbp2, Suz12, Tcf12 [ENCODE-proximal]; Ctcf, Egr1, Fos, Foxa1, Hnf4a, Prdm14, Runx1, Stat1 [PAZAR, DoRothEA confidence D]; Eomes, Hoxa9, Nanog, Pcgf2, Pou5f1, Runx2, Six2, Smad4 [ReMap, DoRothEA confidence D]